Organism: Eucalyptus grandis
Source: MapMan bin assignment (PLAZA 5.0)

Genes assigned to this bin (1):
- LOC104450961 (exosome complex component RRP41 homolog)

MapMan bin: RNA processing > RNA surveillance > exosome complex > EXO9 core complex > component RRP41
Identifier: 16.4.1.1.2
Parent bin: RNA processing > RNA surveillance > exosome complex > EXO9 core complex
